Chorismate biosynthesis in Pseudidiomarina taiwanensis

Class: Metabolic intermediate biosynthesis. Proteins placed by automatic annotation (unreviewed entries).

Sub-pathway: chorismate from D-erythrose 4-phosphate and phosphoenolpyruvate
Step 2 of 7: 3-dehydroquinate synthase (EC 4.2.3.4). Genes: aroB (CWI83_06945, A0A432ZHW1)
  7-phospho-2-dehydro-3-deoxy-D-arabino-heptonate = 3-dehydroquinate + phosphate [RHEA:21968]
Step 3 of 7: 3-dehydroquinate dehydratase (EC 4.2.1.10). Genes: aroQ (CWI83_07980, A0A432ZFV7)
  3-dehydroquinate = 3-dehydroshikimate + H2O [RHEA:21096]
Step 4 of 7: shikimate dehydrogenase (NADP(+)) (EC 1.1.1.25). Genes: aroE (CWI83_08490, A0A432ZES2)
  shikimate + NADP(+) = 3-dehydroshikimate + NADPH + H(+) [RHEA:17737]
Step 5 of 7: shikimate kinase (EC 2.7.1.71). Genes: aroK (CWI83_06950, A0A432ZFH7)
  shikimate + ATP = 3-phosphoshikimate + ADP + H(+) [RHEA:13121]
Step 6 of 7: 3-phosphoshikimate 1-carboxyvinyltransferase (EC 2.5.1.19). Genes: aroA (CWI83_01830, A0A432ZN10)
  3-phosphoshikimate + phosphoenolpyruvate = 5-O-(1-carboxyvinyl)-3-phosphoshikimate + phosphate [RHEA:21256]
Step 7 of 7: chorismate synthase (EC 4.2.3.5). Genes: aroC (CWI83_03225, A0A432ZNU5)
  5-O-(1-carboxyvinyl)-3-phosphoshikimate = chorismate + phosphate [RHEA:21020]
